Proline degradation in Melaminivora suipulveris SC2-9

Genome GCF_003008575.1 (Betaproteobacteria); 1 of 2 orthologous groups present.

- AdhE, Succinate-semialdehyde dehydrogenase (COG1012; EC 1.2.1.16): C6568_RS01395 (WP_106682544.1, 477 aa), C6568_RS02760 (WP_106685316.1, 479 aa), C6568_RS07235 (WP_106683507.1, 557 aa), C6568_RS07865 (WP_106683617.1, 486 aa), C6568_RS09145 (WP_106683841.1, 505 aa), C6568_RS11465 (WP_106684232.1, 508 aa), C6568_RS13725 (WP_106684641.1, 478 aa), C6568_RS17135 (WP_106685148.1, 480 aa), C6568_RS17175 (WP_106685156.1, 507 aa)
Not found in this genome: PutA (COG0506)
